# Amino acid metabolism > biosynthesis > aspartate family > aspartate-derived amino acids > methionine > salvage pathway > methylthioadenosine nucleosidase (MTN)

Organism: Erigeron canadensis
Source: MapMan bin assignment (PLAZA 5.0)

Genes assigned to this bin (2):
- ECA234G4736
- ECA248G1098

Identifier: 4.1.2.2.6.4.1
Parent bin: Amino acid metabolism > biosynthesis > aspartate family > aspartate-derived amino acids > methionine > salvage pathway
